L-homocysteine biosynthesis in Tenderia electrophaga (SeqCode)

Class: Amino-acid biosynthesis. Proteins placed by automatic annotation (unreviewed entries).

Sub-pathway: L-homocysteine from S-adenosyl-L-homocysteine
Step 1 of 1: adenosylhomocysteinase (EC 3.13.2.1). Genes: ahcY (Tel_13835, A0A0S2TG64)
  S-adenosyl-L-homocysteine + H2O = L-homocysteine + adenosine [RHEA:21708]
